Chlorocyclohexane and chlorobenzene degradation in Pseudomonas brassicacearum (strain NFM421)
Subsystem of Path2Models BMID000000140817, a genome-scale metabolic model of Pseudomonas brassicacearum (strain NFM421). It holds 6 reactions and 4 genes.
The model assigns no subsystems; reactions are grouped by the KEGG pathway of their KEGG reaction, so a group may be only a fragment of its pathway. Arrows are two-way because the pipeline did not curate directions.

- 2 H(+) + 2-chloro-cis,cis-muconate(2-) <-> 3-chlorocatechol + dioxygen in the intracellular. catechol:oxygen 1,2-oxidoreductase (EC 1.13.11.1), encoded by PSEBR_a2877.
- H(+) + 2,3,5-trichloro-cis,cis-muconate(2-) <-> dioxygen + 3,4,6-trichlorocatechol in the intracellular. catechol:oxygen 1,2-oxidoreductase (EC 1.13.11.1), encoded by PSEBR_a2877.
- 2 H(+) + 3-chloro-cis,cis-muconate(2-) <-> 4-chlorocatechol + dioxygen in the intracellular. R04258 (EC 1.13.11.1), encoded by PSEBR_a2877.
- H(+) + tetrachloro-cis,cis-muconate(2-) <-> dioxygen + tetrachlorocatechol in the intracellular. tetrachlorocatechol:oxygen 1,2-oxidoreductase (EC 1.13.11.1), encoded by PSEBR_a2877.
- H(+) + 3-chloro-cis,cis-muconate(2-) <-> CO(2) + Cl(-) + protoanemonin in the intracellular. R05390 (EC 5.5.1.1), encoded by PSEBR_a2875.
- H(+) + glycolate + Cl(-) <-> chloroacetate + H2O in the intracellular. Chloroacetic acid halidohydrolase (EC 3.8.1.10, 3.8.1.2, 3.8.1.3, 3.8.1.9), encoded by PSEBR_a3052 or PSEBR_a3506.

Genes: PSEBR_a2877, PSEBR_a3052, PSEBR_a3506, PSEBR_a2875